Glycolysis in Dyadobacter jejuensis

Class: Carbohydrate degradation. Proteins placed by automatic annotation (unreviewed entries).

Sub-pathway: D-glyceraldehyde 3-phosphate and glycerone phosphate from D-glucose
Step 2 of 4: glucose-6-phosphate isomerase (EC 5.3.1.9). Genes: pgi (CLV98_103209, A0A316AMS3)
  alpha-D-glucose 6-phosphate = beta-D-fructose 6-phosphate [RHEA:11816]
Step 3 of 4: 6-phosphofructokinase (EC 2.7.1.11). Genes: pfkA (CLV98_108134, A0A316AJQ8)
  beta-D-fructose 6-phosphate + ATP = beta-D-fructose 1,6-bisphosphate + ADP + H(+) [RHEA:16109]
Step 4 of 4: fructose-bisphosphate aldolase (EC 4.1.2.13). Genes: CLV98_11726 (A0A316AB74)
  beta-D-fructose 1,6-bisphosphate = D-glyceraldehyde 3-phosphate + dihydroxyacetone phosphate [RHEA:14729]

Sub-pathway: D-glyceraldehyde 3-phosphate from glycerone phosphate
Step 1 of 1: triose-phosphate isomerase (EC 5.3.1.1). Genes: tpiA (CLV98_111138, A0A316AI55)
  D-glyceraldehyde 3-phosphate = dihydroxyacetone phosphate [RHEA:18585]

Sub-pathway: pyruvate from D-glyceraldehyde 3-phosphate
Step 2 of 5: phosphoglycerate kinase (EC 2.7.2.3). Genes: pgk (CLV98_11395, A0A316AE30)
  (2R)-3-phosphoglycerate + ATP = (2R)-3-phospho-glyceroyl phosphate + ADP [RHEA:14801]
Step 3 of 5: phosphoglycerate mutase (2,3-diphosphoglycerate-dependent) (EC 5.4.2.11); phosphoglycerate mutase (2,3-diphosphoglycerate-independent) (EC 5.4.2.12). Genes: gpmI (CLV98_106160, A0A316AK05)
  (2R)-2-phosphoglycerate = (2R)-3-phosphoglycerate [RHEA:15901]
Step 4 of 5: phosphopyruvate hydratase (EC 4.2.1.11). Genes: eno (CLV98_106163, A0A316AJ88)
  (2R)-2-phosphoglycerate = phosphoenolpyruvate + H2O [RHEA:10164]
Step 5 of 5: pyruvate kinase (EC 2.7.1.40). Genes: CLV98_106120 (A0A316AJX0)
  pyruvate + ATP = phosphoenolpyruvate + ADP + H(+) [RHEA:18157]
